FMN biosynthesis in Rhizobium mesoamericanum STM3625

Class: Cofactor biosynthesis. Proteins placed by automatic annotation (unreviewed entries).

Sub-pathway: FMN from riboflavin (ATP route)
Step 1 of 1: riboflavin kinase (EC 2.7.1.26); FAD synthase (EC 2.7.7.2). Genes: ribF (BN77_1713, K0PTW8)
  riboflavin + ATP = FMN + ADP + H(+) [RHEA:14357]
  FMN + ATP + H(+) = FAD + diphosphate [RHEA:17237]
